7,8-dihydroneopterin triphosphate biosynthesis in Dorea formicigenerans

Class: Cofactor biosynthesis. Proteins placed by automatic annotation (unreviewed entries).

Sub-pathway: 7,8-dihydroneopterin triphosphate from GTP
Step 1 of 1: GTP cyclohydrolase I (EC 3.5.4.16). Genes: folE (DXB12_11040, A0A3E4PV56)
  GTP + H2O = 7,8-dihydroneopterin 3'-triphosphate + formate + H(+) [RHEA:17473]
